MapMan bin: Protein homeostasis > ubiquitin-proteasome system > ubiquitin-fold protein conjugation > UFM conjugation > UFM-conjugation E2 protein
Species: Citrus clementina
Database: MapMan bin assignment (PLAZA 5.0)
Identifier: 19.2.2.6.3
Parent bin: Protein homeostasis > ubiquitin-proteasome system > ubiquitin-fold protein conjugation > UFM conjugation

Genes assigned to this bin (1):
- LOC18040626 (ubiquitin-fold modifier-conjugating enzyme 1)
